Butanoate metabolism in Clostridium tyrobutyricum DIVETGP

Class: Lipid metabolism. Proteins placed by automatic annotation (unreviewed entries).

Other members. Genes: CTDIVETGP_1851 (W6N632), CTDIVETGP_1014 (W6N6M8)
